Lipoteichoic acid biosynthesis in Collinsella tanakaei YIT 12063

Class: Cell wall biogenesis. Proteins placed by automatic annotation (unreviewed entries).

Other members. Genes: dltC (HMPREF9452_02170, G1WLF7)
